Purine nucleoside salvage in Actinomadura macrotermitis

Class: Purine metabolism. Proteins placed by automatic annotation (unreviewed entries).

Member: purine-nucleoside phosphorylase (EC 2.4.2.1). Genes: mtnP (ACRB68_21660, A0A7K0BSV2)
  a purine D-ribonucleoside + phosphate = a purine nucleobase + alpha-D-ribose 1-phosphate [RHEA:19805]
Member: purine-nucleoside phosphorylase (EC 2.4.2.1). Genes: punA (ACRB68_54770, A0A7K0C1Q4)
  a purine 2'-deoxy-D-ribonucleoside + phosphate = a purine nucleobase + 2-deoxy-alpha-D-ribose 1-phosphate [RHEA:36431]
